DNA damage response > homologous recombination repair (HR) > BRCC regulatory holo-complex > component BRCA2
Manihot esculenta, MapMan bin assignment (MapMan store resource 540)

Identifier: 14.3.1.3
Parent bin: DNA damage response > homologous recombination repair (HR) > BRCC regulatory holo-complex

Genes assigned to this bin (1):
- LOC110622456 (protein BREAST CANCER SUSCEPTIBILITY 2 homolog B)
